Lysine degradation - Paralysiella testudinis
KEGG pathway ptes00310
Organism: Paralysiella testudinis (Prokaryotes > Bacteria > Betaproteobacteria > Paralysiella)
Projected from a reference pathway through KEGG orthologs, so not all of it need apply to this organism.
Class: Metabolism > Amino acid metabolism

Reactions
5-Oxopentanoate <=> Glutarate. 5-Oxopentanoate + NAD+ + H2O <=> Glutarate + NADH + H+ (R02401, EC 1.2.1.20). Catalysed by succinate-semialdehyde dehydrogenase / glutarate-semialdehyde dehydrogenase: JQU52_06900, JQU52_13960.
Glutarate => Glutaryl-CoA. Glutarate + Succinyl-CoA <=> Glutaryl-CoA + Succinate (R13035, EC 2.8.3.-). Catalysed by glutaryl-CoA transferase: JQU52_11705.
Glutaryl-CoA => Crotonoyl-CoA. Glutaryl-CoA + Electron-transferring flavoprotein <=> Crotonoyl-CoA + Reduced electron-transferring flavoprotein + CO2 (R02488, EC 1.3.8.6). Catalysed by glutaryl-CoA dehydrogenase: JQU52_11710.
Acetoacetyl-CoA => Acetyl-CoA. 2 Acetyl-CoA <=> CoA + Acetoacetyl-CoA (R00238, EC 2.3.1.9). Catalysed by acetyl-CoA C-acetyltransferase: JQU52_07180.
L-Lysine <=> D-Lysine (R00460, EC 5.1.1.10). Catalysed by amino-acid racemase: JQU52_12780; amino-acid racemase: JQU52_02965.
Delta1-Piperideine-2-carboxylate => L-Pipecolate. L-Pipecolate + NADP+ <=> Delta1-Piperideine-2-carboxylate + NADPH + H+ (R02203, EC 1.5.1.21). Catalysed by delta1-piperideine-2-carboxylate reductase: JQU52_05295.
L-Pipecolate => (S)-2,3,4,5-Tetrahydropyridine-2-carboxylate. (S)-2,3,4,5-Tetrahydropyridine-2-carboxylate <=> L-Pipecolate (R08414). Catalysed by L-pipecolate oxidase: JQU52_05320.
L-2-Aminoadipate 6-semialdehyde <=> L-2-Aminoadipate (R13037). Catalysed by L-aminoadipate-semialdehyde dehydrogenase: JQU52_05310.
[Dihydrolipoyllysine-residue succinyltransferase] S-glutaryldihydrolipoyllysine => Glutaryl-CoA. Glutaryl-CoA + Enzyme N6-(dihydrolipoyl)lysine <=> CoA + [Dihydrolipoyllysine-residue succinyltransferase] S-glutaryldihydrolipoyllysine (R02571, EC 2.3.1.61). Catalysed by 2-oxoglutarate dehydrogenase E2 component (dihydrolipoamide succinyltransferase): odhB (JQU52_08445).
Enzyme N6-(dihydrolipoyl)lysine => Enzyme N6-(lipoyl)lysine. Enzyme N6-(dihydrolipoyl)lysine + NAD+ <=> Enzyme N6-(lipoyl)lysine + NADH + H+ (R07618, EC 1.8.1.4). Catalysed by dihydrolipoyl dehydrogenase: lpdA (JQU52_08465), JQU52_09760, lpdA (JQU52_11290).
